D-alanine biosynthesis in Companilactobacillus farciminis

Class: Amino-acid biosynthesis. Proteins placed by automatic annotation (unreviewed entries).

Sub-pathway: D-alanine from L-alanine
Step 1 of 1: alanine racemase (EC 5.1.1.1). Genes: C5L30_002106 (A0A4R5NIB3)
  L-alanine = D-alanine [RHEA:20249]
